Organism: Macaca fascicularis. Proteins placed by automatic annotation (unreviewed entries).

Sub-pathway: serotonin from L-tryptophan
Step 1 of 2: tryptophan 5-monooxygenase (EC 1.14.16.4). Genes: ENSMFAG00000035804.2 (A0A2K5VAQ7)
  (6R)-L-erythro-5,6,7,8-tetrahydrobiopterin + L-tryptophan + O2 = 5-hydroxy-L-tryptophan + (4aS,6R)-4a-hydroxy-L-erythro-5,6,7,8-tetrahydrobiopterin [RHEA:16709]

Pathway: serotonin biosynthesis (aromatic compound metabolism) in Macaca fascicularis.
